Organism: Kosmotoga pacifica. Proteins placed by automatic annotation (unreviewed entries).

Sub-pathway: nicotinate D-ribonucleotide from nicotinate
Step 1 of 1: nicotinate phosphoribosyltransferase (EC 6.3.4.21). Genes: IX53_06265 (A0A0G2ZFE3)
  5-phospho-alpha-D-ribose 1-diphosphate + nicotinate + ATP + H2O = nicotinate beta-D-ribonucleotide + ADP + phosphate + diphosphate [RHEA:36163]

Sub-pathway: deamido-NAD(+) from nicotinate D-ribonucleotide
Step 1 of 1: nicotinate-nucleotide adenylyltransferase (EC 2.7.7.18). Genes: nadD (IX53_01460, A0A0G2ZD19)
  nicotinate beta-D-ribonucleotide + ATP + H(+) = deamido-NAD(+) + diphosphate [RHEA:22860]

Sub-pathway: NAD(+) from deamido-NAD(+) (L-Gln route)
Step 1 of 1: NAD(+) synthase (glutamine-hydrolyzing) (EC 6.3.5.1). Genes: nadE (IX53_03085, A0A0G2Z606)
  deamido-NAD(+) + L-glutamine + ATP + H2O = L-glutamate + AMP + diphosphate + NAD(+) + H(+) [RHEA:24384]

Sub-pathway: NAD(+) from deamido-NAD(+) (ammonia route)
Step 1 of 1: NAD(+) synthase (EC 6.3.1.5). Genes: nadE (IX53_01995, A0A0G2ZDA1)
  deamido-NAD(+) + NH4(+) + ATP = AMP + diphosphate + NAD(+) + H(+) [RHEA:21188]

Pathway: NAD(+) biosynthesis (cofactor biosynthesis) in Kosmotoga pacifica.
